# Amino acid metabolism > biosynthesis > shikimate family > tryptophan > phosphoribosyanthranilate isomerase

Organism: Populus trichocarpa
Source: MapMan bin assignment (PLAZA 5.0)

Genes assigned to this bin (3):
- LOC7494501 (N-(5'-phosphoribosyl)anthranilate isomerase 1, chloroplastic)
- Potri.014G188400
- LOC7484915 (N-(5'-phosphoribosyl)anthranilate isomerase 1, chloroplastic)

Identifier: 4.1.5.3.3
Parent bin: Amino acid metabolism > biosynthesis > shikimate family > tryptophan
